Enterococcus saigonensis VE80

Carbohydrate-active enzymes of this genome, by CAZy family (locus or protein name [GenBank protein]).
Taxonomy ID: 1805431
Lineage: cellular organisms; Bacteria; Bacillati; Bacillota; Bacilli; Lactobacillales; Enterococcaceae; Enterococcus
Glycoside Hydrolases (GH) in 61 proteins; GlycosylTransferases (GT) in 18 proteins; Carbohydrate Esterases (CE) in 2 proteins; Carbohydrate-Binding Modules (CBM) in 6 proteins

GH1
  EsVE80_06390 (CelA) [BCA85116.1]
  EsVE80_p1-00530 (fragment) [BCA87123.1]
  EsVE80_09020 [BCA85379.1]
  EsVE80_18910 (LacG) [BCA86368.1]
  EsVE80_00030 [BCA84480.1]
  EsVE80_01710 [BCA84648.1]
  EsVE80_02060 [BCA84683.1]
  EsVE80_09010 (AscB) [BCA85378.1]
  EsVE80_14430 (ArB) [BCA85920.1]
  EsVE80_00620 [BCA84539.1]
  EsVE80_14130 (BglA) [BCA85890.1]
GH2
  EsVE80_22360 [BCA86713.1]
  EsVE80_18250 [BCA86302.1]
  EsVE80_22350 [BCA86712.1]
  EsVE80_18880 [BCA86365.1]
GH3
  EsVE80_14160 [BCA85893.1]
  EsVE80_05130 (fragment) [BCA84990.1]
  EsVE80_00550 [BCA84532.1]
  EsVE80_06400 [BCA85117.1]
GH4
  EsVE80_03740 (MalH) [BCA84851.1]
  EsVE80_09000 (LicH) [BCA85377.1]
GH8
  EsVE80_17730 [BCA86250.1]
GH13
  EsVE80_13270 (AmyL) [BCA85804.1]
  EsVE80_17300 [BCA86207.1]
  EsVE80_17290 [BCA86206.1]
  EsVE80_19580 [BCA86435.1]
  EsVE80_00200 (fragment) [BCA84497.1]
  EsVE80_17280 (GtfA) [BCA86205.1]
  EsVE80_19590 [BCA86436.1]
  EsVE80_15470 (ApU) [BCA86024.1]
  EsVE80_00510 (DexB) [BCA84528.1]
GH20
  EsVE80_01780 [BCA84655.1]
GH23
  EsVE80_23640 [BCA86841.1]
  EsVE80_09990 [BCA85476.1]
GH25
  EsVE80_09590 [BCA85436.1]
  EsVE80_05420 (fragment) [BCA85019.1]
GH35
  EsVE80_00830 [BCA84560.1]
GH36
  EsVE80_18640 (Gala2) [BCA86341.1]
GH38
  EsVE80_01770 [BCA84654.1]
GH65
  EsVE80_01830 [BCA84660.1]
  EsVE80_04180 [BCA84895.1]
GH73
  EsVE80_11940 [BCA85671.1]
  EsVE80_15280 [BCA86005.1]
  EsVE80_13050 (AmiC) [BCA85782.1]
  EsVE80_23990 (fragment) [BCA86876.1]
GH73+CBM50+CBM50
  EsVE80_23980 (fragment) [BCA86875.1]
GH73+CBM50+CBM50+CBM50+CBM50+CBM50
  EsVE80_02760 [BCA84753.1]
GH92
  EsVE80_18200 [BCA86297.1]
  EsVE80_01740 [BCA84651.1]
GH94
  EsVE80_00560 [BCA84533.1]
GH112
  EsVE80_08150 (LnbP) [BCA85292.1]
GH123
  EsVE80_14090 [BCA85886.1]
GH125
  EsVE80_01760 [BCA84653.1]
GH130
  EsVE80_00240 [BCA84501.1]
GH151
  EsVE80_23380 [BCA86815.1]
GH170
  EsVE80_21160 [BCA86593.1]
  EsVE80_13720 [BCA85849.1]
  EsVE80_23390 [BCA86816.1]
GH172
  EsVE80_18350 [BCA86312.1]
GT2
  EsVE80_17720 [BCA86249.1]
  EsVE80_17350 (YijG) [BCA86212.1]
  EsVE80_05270 (TuaG) [BCA85004.1]
  EsVE80_09670 [BCA85444.1]
  EsVE80_09730 [BCA85450.1]
GT4
  EsVE80_10980 [BCA85575.1]
  EsVE80_07950 [BCA85272.1]
GT5
  EsVE80_15490 (GlgA) [BCA86026.1]
GT26
  EsVE80_09550 [BCA85432.1]
GT28
  EsVE80_08360 (MurG) [BCA85313.1]
GT35
  EsVE80_15480 (GlgP) [BCA86025.1]
GT51
  EsVE80_08900 (Pbp1B) [BCA85367.1]
  EsVE80_12990 (PonA) [BCA85776.1]
  EsVE80_02900 (Pbp2A) [BCA84767.1]
GT108
  EsVE80_00230 [BCA84500.1]
GT119
  EsVE80_14970 (Ftsw2) [BCA85974.1]
  EsVE80_04420 (FtsW) [BCA84919.1]
GT133
  EsVE80_05310 [BCA85008.1]
CE4
  EsVE80_25680 [BCA87045.1]
CE9
  EsVE80_15380 (NagA) [BCA86015.1]
CBM34+GH13
  EsVE80_19600 [BCA86437.1]
CBM48+GH13
  EsVE80_15520 (GlgB) [BCA86029.1]
CBM50
  EsVE80_11660 [BCA85643.1]
  EsVE80_10180 [BCA85495.1]